# Tyrosine metabolism - Carya illinoinensis (pecan)
KEGG pathway cill00350
Organism: Carya illinoinensis (pecan) (Eukaryotes > Plants > Eudicots > Walnut family)
The steps and any description are KEGG's general ones. This genome's genes are matched to them by orthology.
Class: Metabolism > Amino acid metabolism

## Tyrosine degradation, tyrosine => homogentisate (module M00044, complete in this genome)
Step 1: L-Tyrosine <=> 3-(4-Hydroxyphenyl)pyruvate. L-Tyrosine + 2-Oxoglutarate <=> 3-(4-Hydroxyphenyl)pyruvate + L-Glutamate (R00734, EC 2.6.1.1, 2.6.1.5, 2.6.1.9). Catalysed by aspartate aminotransferase, chloroplastic: 122315746, 122318211; tyrosine aminotransferase: 122281928, 122307496, 122307497, 122307847, 122307879; histidinol-phosphate aminotransferase: 122296090, 122299625; aspartate aminotransferase, cytoplasmic: 122316940, 122319033; aspartate aminotransferase, mitochondrial: 122279969, 122304151, 122308160; bifunctional aspartate aminotransferase and glutamate/aspartate-prephenate aminotransferase: 122303583, 122307721.
Step 2: 3-(4-Hydroxyphenyl)pyruvate => Homogentisate. 3-(4-Hydroxyphenyl)pyruvate + Oxygen <=> Homogentisate + CO2 (R02521, EC 1.13.11.27). Catalysed by 4-hydroxyphenylpyruvate dioxygenase: 122304148.
Step 3: Homogentisate => 4-Maleylacetoacetate. Homogentisate + Oxygen <=> 4-Maleylacetoacetate (R02519, EC 1.13.11.5). Catalysed by homogentisate 1,2-dioxygenase: 122280501, 122288875.
Step 4: 4-Maleylacetoacetate <=> 4-Fumarylacetoacetate (R03181, EC 5.2.1.2). Catalysed by maleylacetoacetate isomerase: 122278343, 122289587, 122289599.
Step 5: 4-Fumarylacetoacetate => Acetoacetate + Fumarate. Acetoacetate + Fumarate <=> 4-Fumarylacetoacetate + H2O (R01364, EC 3.7.1.2). Catalysed by fumarylacetoacetase: 122279943.

## Further reactions
  3,4-Dihydroxy-L-phenylalanine => Dopamine. 3,4-Dihydroxy-L-phenylalanine <=> Dopamine + CO2 (R02080, EC 4.1.1.28). Catalysed by aromatic-L-amino-acid/L-tryptophan decarboxylase: 122276834, 122277235, 122279686, 122279855, 122279964, 122305406, 122308416, 122275558.
  L-Tyrosine => 3,4-Dihydroxy-L-phenylalanine. Oxygen + 2 L-Tyrosine <=> 2 3,4-Dihydroxy-L-phenylalanine (R00031, EC 1.10.3.1). Catalysed by polyphenol oxidase: 122276549, 122276550.
  3,4-Dihydroxy-L-phenylalanine => Dopaquinone. Oxygen + 2 3,4-Dihydroxy-L-phenylalanine <=> 2 Dopaquinone + 2 H2O (R00045, EC 1.10.3.1). Catalysed by polyphenol oxidase: 122276549, 122276550.
  L-Tyrosine => Tyramine. L-Tyrosine <=> Tyramine + CO2 (R00736, EC 4.1.1.28). Catalysed by aromatic-L-amino-acid/L-tryptophan decarboxylase: 122276834, 122277235, 122279686, 122279855, 122279964, 122305406, 122308416, 122275558.
  Tyramine => 4-Hydroxyphenylacetaldehyde. Tyramine + H2O + Oxygen <=> 4-Hydroxyphenylacetaldehyde + Ammonia + Hydrogen peroxide (R02382, EC 1.4.3.21). Catalysed by primary-amine oxidase: 122299820, 122300551, 122300552, 122300553, 122300555, 122281212, 122281955, 122290215, 122309180.
  3-Fumarylpyruvate => Pyruvate + Fumarate. 3-Fumarylpyruvate + H2O <=> Fumarate + Pyruvate (R01085, EC 3.7.1.5). Catalysed by acylpyruvate hydrolase: 122318646.
  L-Tyrosine => Dopaquinone. 3,4-Dihydroxy-L-phenylalanine + L-Tyrosine + Oxygen <=> Dopaquinone + 3,4-Dihydroxy-L-phenylalanine + H2O (R02078, EC 1.10.3.1). Catalysed by polyphenol oxidase: 122276549, 122276550.
  3-(4-Hydroxyphenyl)pyruvate <=> 2-Hydroxy-3-(4-hydroxyphenyl)propenoate (R03342, EC 5.3.2.1). Catalysed by phenylpyruvate tautomerase: 122314896.
  Dopamine => 3,4-Dihydroxyphenylacetaldehyde. Dopamine + H2O + Oxygen <=> 3,4-Dihydroxyphenylacetaldehyde + Ammonia + Hydrogen peroxide (R04300, EC 1.4.3.21). Catalysed by primary-amine oxidase: 122299820, 122300551, 122300552, 122300553, 122300555, 122281212, 122281955, 122290215, 122309180.
  3,4-Dihydroxyphenylethyleneglycol <=> 3,4-Dihydroxymandelaldehyde. 3,4-Dihydroxyphenylethyleneglycol + NAD+ <=> 3,4-Dihydroxymandelaldehyde + NADH + H+ (R04880, EC 1.1.1.1). Catalysed by alcohol dehydrogenase: 122296249, 122280705; S-(hydroxymethyl)glutathione dehydrogenase / alcohol dehydrogenase: 122310965, 122310966, 122311315, 122313045, 122316516, 122316517, 122317995, 122318293, 122305411, 122306091, 122319100, 122308771, 122308979; alcohol dehydrogenase class-P: 122295351, 122295352, 122295353, 122295354.

## Modules complete in this genome
  Tyrosine degradation, tyrosine => homogentisate (M00044)
